A KEGG organism pathway
Organism: Natronobacterium lacisalsi (Prokaryotes > Archaea > Methanobacteriota > Natronobacterium)
Genes are placed on KEGG's reference pathway by orthology. The organism may not use every step.

## Reactions
  5-Oxopentanoate <=> Glutarate. 5-Oxopentanoate + NAD+ + H2O <=> Glutarate + NADH + H+ (R02401, EC 1.2.1.20). Catalysed by succinate-semialdehyde dehydrogenase / glutarate-semialdehyde dehydrogenase: gabD2 (CHINAEXTREME12285).
  Glutaryl-CoA => Crotonoyl-CoA. Glutaryl-CoA + Electron-transferring flavoprotein <=> Crotonoyl-CoA + Reduced electron-transferring flavoprotein + CO2 (R02488, EC 1.3.8.6). Catalysed by glutaryl-CoA dehydrogenase: CHINAEXTREME02210.
  Acetoacetyl-CoA => Acetyl-CoA. 2 Acetyl-CoA <=> CoA + Acetoacetyl-CoA (R00238, EC 2.3.1.9). Catalysed by acetyl-CoA C-acetyltransferase: CHINAEXTREME02585, CHINAEXTREME03625, CHINAEXTREME09840, CHINAEXTREME16165, CHINAEXTREME16650, CHINAEXTREME19715.
  Enzyme N6-(dihydrolipoyl)lysine => Enzyme N6-(lipoyl)lysine. Enzyme N6-(dihydrolipoyl)lysine + NAD+ <=> Enzyme N6-(lipoyl)lysine + NADH + H+ (R07618, EC 1.8.1.4). Catalysed by dihydrolipoyl dehydrogenase: CHINAEXTREME05950.
  4-Trimethylammoniobutanal => 4-Trimethylammoniobutanoate. 4-Trimethylammoniobutanal + NAD+ + H2O <=> 4-Trimethylammoniobutanoate + NADH + H+ (R03283, EC 1.2.1.3). Catalysed by aldehyde dehydrogenase (NAD+): CHINAEXTREME19360, CHINAEXTREME09180.

## Compounds on the reference map, across all species
Acetyl-CoA; 2-Oxoglutarate; Glycine; Succinate; L-Lysine; Thiamin diphosphate; Butanoyl-CoA; Acetoacetate; 2-Oxoadipate; Acetoacetyl-CoA; L-Pipecolate; 5-Aminopentanoate; N6-(L-1,3-Dicarboxypropyl)-L-lysine; (S)-2,3,4,5-Tetrahydropyridine-2-carboxylate; Carnitine; Glutarate; Glutaryl-CoA; D-Lysine; Crotonoyl-CoA; L-2-Aminoadipate; 5-Aminopentanamide; (R)-2-Hydroxyglutarate; (3S)-3,6-Diaminohexanoate; (S)-3-Hydroxybutanoyl-CoA; 4-Trimethylammoniobutanal; 4-Trimethylammoniobutanoate; (3S,5S)-3,5-Diaminohexanoate; Procollagen 5-hydroxy-L-lysine; (3S)-3-Hydroxy-N6,N6,N6-trimethyl-L-lysine; Cadaverine; Protein lysine; N6-Acetyl-L-lysine; 5-Acetamidopentanoate; (S)-2-Hydroxyglutarate; 6-Amino-2-oxohexanoate; 5-Oxopentanoate; 5-Phosphooxy-L-lysine; (S)-5-Amino-3-oxohexanoic acid; N6,N6,N6-Trimethyl-L-lysine; D-Lysopine; L-2-Aminoadipate 6-semialdehyde; Delta1-Piperideine-2-carboxylate; 5-(D-Galactosyloxy)-L-lysine-procollagen; (2R,5S)-2,5-Diaminohexanoate; L-3-Aminobutyryl-CoA; Protein N6-methyl-L-lysine; Protein N6,N6-dimethyl-L-lysine; Protein N6,N6,N6-trimethyl-L-lysine; 6-Acetamido-2-oxohexanoate; 2-Amino-5-oxohexanoate; [Dihydrolipoyllysine-residue succinyltransferase] S-glutaryldihydrolipoyllysine; 5-Aminopentanal; Enzyme N6-(lipoyl)lysine; Enzyme N6-(dihydrolipoyl)lysine; L-Hydroxylysine; 4-Carboxy-1-hydroxybutyryl-ThPP

This pathway is Lysine degradation - Natronobacterium lacisalsi.
KEGG pathway hlc00310
Class: Metabolism > Amino acid metabolism

## Related pathways
  Citrate cycle (TCA cycle); Lysine biosynthesis; Biotin metabolism
